Vancomycin resistance - Hungatella hathewayi
KEGG pathway hhj01502
Organism: Hungatella hathewayi (Prokaryotes > Bacteria > Clostridia > Hungatella)
Projected from a reference pathway through KEGG orthologs, so not all of it need apply to this organism.
Class: Human Diseases > Drug resistance: antimicrobial

Vancomycin (VCM) is a glycopeptide antibiotic agent that inhibits the synthesis of peptidolgycan in the production of bacterial cell walls. It is active in most Gram-positive bacteria and acts by binding to the D-Ala-D-Ala C-terminus of pentapeptide, thus blocking the addition of subunits to the peptidoglycan backbone. The resistance to VCM was first described among enterococci in the late 1980s in Europe. Subsequently, vancomycin-resistant enteococci (VRE) have been observed in many countries. The genes encoding resistance are carried on plasmids that can tranfer themselves from cell to cell and on tranponsons that can jump from plamids to the chromosome. Up to now, at least six resistance operon types are characterized, namely VanA, VanB, VanC, VanD, VanE and VanG. The VanA and VanB operons are detected on plasmids or in the chromosome, whereas the rest are found in the chromosome. In addition, Streptomyces, which is non-pathogenic, non-glycopeptide-producing actinomycete, also shows high-level resistance to VCM. In Streptomyces, novel genes (vanK and vanJ) are characterized with no counterparts found in the resistance clusters of pathogenic bacteria. The expression of vancomycin resistance pathway is induced by the VanS-VanR two component system, and D-Ala-D-Lac or D-Ala-D-Ser dipsipeptides are formed in place of D-Ala-D-Ala dipeptide. Thus, VCM cannot bind to pentadepsipeptide[D-Lac] or pentadepsipeptide[D-Ser]. The D-Ala-D-Lac variation shows high levels of resistance to VCM, especially in VanA type, wheras the D-Ala-D-Ser variation shows low levels of resistance. The modified pepidoglycan can interact with cross-linking enzymes (PBPs), thus cell wall is successfully formed.

## Interactions and regulation (reference wiring, genes placed by orthology)
  Vancomycin is linked to NQ487_24495 [vanSC] (relation type not given).
  NQ487_24495 [vanSC] activates vanR/NQ487_03780 [vanRC] by phosphorylation.

## Genes
  NQ487_24495: HAMP domain-containing histidine kinase [K18350; EC 2.7.13.3]
  vanR (NQ487_24500): VanR-ABDEGLN family response regulator transcription factor [K18349]
  NQ487_03780: response regulator transcription factor [K18349]
  NQ487_10235: D-alanine--D-alanine ligase [K01921; EC 6.3.2.4]
  NQ487_27115: D-alanine--D-alanine ligase [K01921; EC 6.3.2.4]
  alr (NQ487_19495): alanine racemase [K01775; EC 5.1.1.1]
  mraY (NQ487_11955): phospho-N-acetylmuramoyl-pentapeptide-transferase [K01000; EC 2.7.8.13]
  NQ487_01615: undecaprenyldiphospho-muramoylpentapeptide beta-N-acetylglucosaminyltransferase [K02563; EC 2.4.1.227]
